# RNA polymerase - Acetomicrobium mobile
KEGG pathway amo03020
Organism: Acetomicrobium mobile (Prokaryotes > Bacteria > Synergistota > Acetomicrobium)
Genes are placed on KEGG's reference pathway by orthology. The organism may not use every step.
Class: Genetic Information Processing > Transcription

[Genes]
Anamo_0466: DNA-directed RNA polymerase, beta subunit [K03043; EC 2.7.7.6]
Anamo_0467: DNA-directed RNA polymerase, beta'' subunit, predominant form [K03046; EC 2.7.7.6]
Anamo_0503: DNA-directed RNA polymerase, alpha subunit [K03040; EC 2.7.7.6]
Anamo_0953: DNA-directed RNA polymerase subunit omega [K03060; EC 2.7.7.6]
